Protein modification > glycosylation > N-linked glycosylation > complex N-glycan maturation > N-acetylglucosamine transferase (GnT-I)
Oryza alta, MapMan bin assignment (PLAZA 5.0)

Identifier: 18.1.1.6.5
Parent bin: Protein modification > glycosylation > N-linked glycosylation > complex N-glycan maturation

Genes assigned to this bin (4):
GWHGAZTO073211, GWHGAZTO073212, GWHGAZTO021597, GWHGAZTO021598
